A KEGG organism pathway
Organism: Ctenopharyngodon idella (grass carp) (Eukaryotes > Animals > Fishes > Cypriniformes)
Genes are placed on KEGG's reference pathway by orthology. The organism may not use every step.

Reaction sequence 1 (genes listed for only part of it):
1. Dolichyl phosphate D-mannose + [Protein]-L-serine => (Man)1 (Ser/Thr)1. Dolichyl phosphate D-mannose + [Protein]-L-serine <=> Dolichyl phosphate + G13027 (R07620, EC 2.4.1.109). Catalysed by dolichyl-phosphate-mannose-protein mannosyltransferase: pomt2 (127498535).
2. (Man)1 (Ser/Thr)1 => (GlcNAc)1 (Man)1 (Ser/Thr)1. UDP-N-acetyl-D-glucosamine + G13027 <=> UDP + G13087 (R11407, EC 2.4.1.312). Catalysed by protein O-mannose beta-1,4-N-acetylglucosaminyltransferase: pomgnt2 (127497773).
3. (GlcNAc)1 (Man)1 (Ser/Thr)1 => O-mannose core M3. G13087 + UDP-N-acetyl-D-galactosamine <=> O-mannose core M3 + UDP (R12292, EC 2.4.1.313). Catalysed by beta-1,3-N-acetylgalactosaminyltransferase 2: b3galnt2 (127525478).
4. O-mannose core M3 => Phospho-core M3. O-mannose core M3 + ATP <=> Phospho-core M3 + ADP (R12293, EC 2.7.1.183). Catalysed by glycoprotein-mannosyl O6-kinase: pomk (127524656).
5. New starting compound: CTP + D-Ribitol 5-phosphate => CDP-ribitol. CTP + D-Ribitol 5-phosphate <=> Diphosphate + CDP-ribitol (R02921, EC 2.7.7.40). Catalysed by D-ribitol-5-phosphate cytidylyltransferase: crppa (127495691).
6. CDP-ribitol + Phospho-core M3 => (GalNAc)1 (GlcNAc)1 (Man)1 (Rib-ol)1 (P)2 (Ser/Thr)1. Phospho-core M3 + CDP-ribitol <=> G13093 + CMP (R12294, EC 2.7.8.-). Catalysed by fukutin: fktn (127513633).
7. (GalNAc)1 (GlcNAc)1 (Man)1 (Rib-ol)1 (P)2 (Ser/Thr)1 => (GalNAc)1 (GlcNAc)1 (Man)1 (Rib-ol)2 (P)3 (Ser/Thr)1. G13093 + CDP-ribitol <=> G13094 + CMP (R12295, EC 2.7.8.-). Catalysed by fukutin-related protein: fkrp (127496032).
8. (GalNAc)1 (GlcNAc)1 (Man)1 (Rib-ol)2 (P)3 (Ser/Thr)1 => (GalNAc)1 (GlcNAc)1 (Man)1 (Rib-ol)2 (Xyl)1 (P)3 (Ser/Thr)1. UDP-D-xylose + G13094 <=> UDP + G13095 (R12244, EC 2.4.2.61). Catalysed by alpha-dystroglycan beta1,4-xylosyltransferase: rxylt1 (127499536).
9. (GalNAc)1 (GlcNAc)1 (Man)1 (Rib-ol)2 (Xyl)1 (P)3 (Ser/Thr)1 => (GalNAc)1 (GlcA)1 (GlcNAc)1 (Man)1 (Rib-ol)2 (Xyl)1 (P)3 (Ser/Thr)1. G13095 + UDP-D-glucuronate <=> G13096 + UDP (R12296, EC 2.4.1.-). Catalysed by beta-1,4-glucuronyltransferase 1: b4gat1 (127516569).
10. (GalNAc)1 (GlcA)1 (GlcNAc)1 (Man)1 (Rib-ol)2 (Xyl)1 (P)3 (Ser/Thr)1 => (GalNAc)1 (GlcA)1 (GlcNAc)1 (Man)1 (Rib-ol)2 (Xyl)2 (P)3 (Ser/Thr)1. Reaction R12297. No gene is listed for this step.
11. (GalNAc)1 (GlcA)1 (GlcNAc)1 (Man)1 (Rib-ol)2 (Xyl)2 (P)3 (Ser/Thr)1 => (GalNAc)1 (GlcA)2 (GlcNAc)1 (Man)1 (Rib-ol)2 (Xyl)2 (P)3 (Ser/Thr)1. Reaction R12298. No gene is listed for this step.

Further reactions:
* (Man)1 (Ser/Thr)1 => (GlcNAc)1 (Man)1 (Ser/Thr)1. UDP-N-acetyl-D-glucosamine + G13027 <=> UDP + G13026 (R07619, EC 2.4.1.-). Catalysed by beta-1,2-N-acetylglucosaminyltransferase: pomgnt1 (127514599).
* (GlcNAc)1 (Man)1 (Ser/Thr)1 => (GlcNAc)2 (Man)1 (Ser/Thr)1. UDP-N-acetyl-D-glucosamine + G13026 <=> UDP + G13028 (R07621, EC 2.4.1.-). Catalysed by mannosyl alpha-1,6-glycoprotein beta-1,6-N-acetyl-glucosaminyltransferase, isozyme B: mgat5b (127509266).

Other genes on the map:
* st3gal3b (127496807): ST3 beta-galactoside alpha-2,3-sialyltransferase 3b isoform X1 [K00781; EC 2.4.3.6]
* st3gal3a (127514272): ST3 beta-galactoside alpha-2,3-sialyltransferase 3a isoform X1 [K00781; EC 2.4.3.6]
* fut9a (127498841): 4-galactosyl-N-acetylglucosaminide 3-alpha-L-fucosyltransferase 9 [K03663; EC 2.4.1.152]
* 127517319: 4-galactosyl-N-acetylglucosaminide 3-alpha-L-fucosyltransferase 9-like [K03663; EC 2.4.1.152]
* 127495354: galactoside alpha-1,3-fucosyltransferase 4 [K07632; EC 2.4.1.-]
* b4galt1l (127494089): beta-1,4-galactosyltransferase 1 isoform X1 [K07966; EC 2.4.1.22, 2.4.1.90, 2.4.1.38, 2.4.1.-]
* b4galt1 (127519275): beta-1,4-galactosyltransferase 1 [K07966; EC 2.4.1.22, 2.4.1.90, 2.4.1.38, 2.4.1.-]
* b4galt2 (127499106): beta-1,4-galactosyltransferase 2 [K07967; EC 2.4.1.22, 2.4.1.90, 2.4.1.38, 2.4.1.-]
* si:dkey-199f5.8 (127496860): beta-1,4-galactosyltransferase 3 [K07968; EC 2.4.1.90, 2.4.1.38, 2.4.1.-]
* b4galt3 (127505003): beta-1,4-galactosyltransferase 3 [K07968; EC 2.4.1.90, 2.4.1.38, 2.4.1.-]
* chst10 (127514289): carbohydrate 3-sulfotransferase 10 [K09674; EC 2.8.2.-]
* b3gat2 (127524449): galactosylgalactosylxylosylprotein 3-beta-glucuronosyltransferase 2 [K10157; EC 2.4.1.135]

Name of this pathway: Mannose type O-glycan biosynthesis - Ctenopharyngodon idella (grass carp)
KEGG pathway cide00515
Class: Metabolism > Glycan biosynthesis and metabolism
